Organism: Methanofollis tationis. Proteins placed by automatic annotation (unreviewed entries).

Sub-pathway: (R)-mevalonate from acetyl-CoA
Step 3 of 3: hydroxymethylglutaryl-CoA reductase (NADPH) (EC 1.1.1.34). Genes: hmgA (HWN36_05365, A0A7K4HNA0)
  (R)-mevalonate + 2 NADP(+) + CoA = (3S)-3-hydroxy-3-methylglutaryl-CoA + 2 NADPH + 2 H(+) [RHEA:15989]

Pathway: (R)-mevalonate biosynthesis (metabolic intermediate biosynthesis) in Methanofollis tationis.
